# Solute transport > carrier-mediated transport > APC superfamily > AAAP family > amino acid transporter (LHT)

Organism: Beta vulgaris
Source: MapMan bin assignment (PLAZA 5.0)

Genes assigned to this bin (10):
EL10Ac1g01991, EL10Ac4g10191, EL10Ac3g06224, EL10Ac3g06827, EL10Ac1g01748, EL10Ac9g21303, EL10Ac6g14464, EL10Ac9g21302, EL10Ac6g13431, EL10Ac3g06786

Identifier: 24.2.3.4.2
Parent bin: Solute transport > carrier-mediated transport > APC superfamily > AAAP family
